Pathway: Lipopolysaccharide biosynthesis - Lysobacter auxotrophicus
KEGG pathway laux00540
Organism: Lysobacter auxotrophicus (Prokaryotes > Bacteria > other Gammaproteobacteria > Lysobacter)
Projected from a reference pathway through KEGG orthologs, so not all of it need apply to this organism.
Class: Metabolism > Glycan biosynthesis and metabolism

KDO2-lipid A biosynthesis, Raetz pathway, LpxL-LpxM type (module M00060, partly present)
(1) UDP-N-acetyl-alpha-D-glucosamine => UDP-3-O-(3-hydroxytetradecanoyl)-N-acetylglucosamine. (3R)-3-Hydroxytetradecanoyl-[acyl-carrier protein] + UDP-N-acetyl-alpha-D-glucosamine <=> Acyl-carrier protein + UDP-3-O-(3-hydroxytetradecanoyl)-N-acetylglucosamine (R04567, EC 2.3.1.129). Catalysed by UDP-N-acetylglucosamine acyltransferase: lpxA (LA521A_11570).
(2) UDP-3-O-(3-hydroxytetradecanoyl)-N-acetylglucosamine => UDP-3-O-(3-hydroxytetradecanoyl)-D-glucosamine. UDP-3-O-(3-hydroxytetradecanoyl)-N-acetylglucosamine + H2O <=> UDP-3-O-(3-hydroxytetradecanoyl)-D-glucosamine + Acetate (R04587, EC 3.5.1.108). Catalysed by UDP-3-O-[3-hydroxymyristoyl] N-acetylglucosamine deacetylase: lpxC (LA521A_07510).
(3) UDP-3-O-(3-hydroxytetradecanoyl)-D-glucosamine => UDP-2,3-bis(3-hydroxytetradecanoyl)glucosamine. UDP-3-O-(3-hydroxytetradecanoyl)-D-glucosamine + (3R)-3-Hydroxytetradecanoyl-[acyl-carrier protein] <=> UDP-2,3-bis(3-hydroxytetradecanoyl)glucosamine + Acyl-carrier protein (R04550, EC 2.3.1.191). Catalysed by UDP-3-O-[3-hydroxymyristoyl] glucosamine N-acyltransferase: lpxD (LA521A_11590).
(4) UDP-2,3-bis(3-hydroxytetradecanoyl)glucosamine => Lipid X. UDP-2,3-bis(3-hydroxytetradecanoyl)glucosamine + H2O <=> UMP + Lipid X (R04549, EC 3.6.1.54). Catalysed by UDP-2,3-diacylglucosamine hydrolase: lpxH (LA521A_10200).
(5) UDP-2,3-bis(3-hydroxytetradecanoyl)glucosamine + Lipid X => Lipid A disaccharide. UDP-2,3-bis(3-hydroxytetradecanoyl)glucosamine + Lipid X <=> UDP + Lipid A disaccharide (R04606, EC 2.4.1.182). Catalysed by lipid-A-disaccharide synthase: lpxB (LA521A_11560).
(6) Lipid A disaccharide => 2,3,2'3'-Tetrakis(3-hydroxytetradecanoyl)-D-glucosaminyl-1,6-beta-D-glucosamine 1,4'-bisphosphate. ATP + Lipid A disaccharide <=> ADP + 2,3,2'3'-Tetrakis(3-hydroxytetradecanoyl)-D-glucosaminyl-1,6-beta-D-glucosamine 1,4'-bisphosphate (R04657, EC 2.7.1.130). Catalysed by tetraacyldisaccharide 4'-kinase: lpxK (LA521A_21830).
(7) 2,3,2'3'-Tetrakis(3-hydroxytetradecanoyl)-D-glucosaminyl-1,6-beta-D-glucosamine 1,4'-bisphosphate => 3-Deoxy-D-manno-octulosonyl-lipid IV(A). 2,3,2'3'-Tetrakis(3-hydroxytetradecanoyl)-D-glucosaminyl-1,6-beta-D-glucosamine 1,4'-bisphosphate + CMP-3-deoxy-D-manno-octulosonate <=> 3-Deoxy-D-manno-octulosonyl-lipid IV(A) + CMP (R04658, EC 2.4.99.12). Catalysed by 3-deoxy-D-manno-octulosonic-acid transferase: waaA (LA521A_32250).
(8) 3-Deoxy-D-manno-octulosonyl-lipid IV(A) => KDO2-lipid IVA. 3-Deoxy-D-manno-octulosonyl-lipid IV(A) + CMP-3-deoxy-D-manno-octulosonate <=> KDO2-lipid IVA + CMP (R05074, EC 2.4.99.13). Catalysed by 3-deoxy-D-manno-octulosonic-acid transferase: waaA.
(9) KDO2-lipid IVA => Lauroyl-KDO2-lipid IV(A). Dodecanoyl-[acyl-carrier protein] + KDO2-lipid IVA <=> Lauroyl-KDO2-lipid IV(A) + Acyl-carrier protein (R05146, EC 2.3.1.241). Catalysed by Kdo2-lipid IVA lauroyltransferase/acyltransferase: LA521A_03550, lpxL (LA521A_32260).
(10) Lauroyl-KDO2-lipid IV(A) => KDO2-lipid A. Reaction R05075. No gene is listed for this step.

Further reactions
* 1-Dephospho-KDO2-lipid A => 1-PEtN-KDO2-lipid A. Phosphatidylethanolamine + 1-Dephospho-KDO2-lipid A <=> Diacylglycerol + 1-PEtN-KDO2-lipid A (R12202, EC 2.7.8.43). Catalysed by lipid A ethanolaminephosphotransferase: LA521A_13900.
* 3-Deoxy-D-manno-octulosonyl-lipid IV(A) => 4-O-Phospho-alpha-Kdo-(2->6)-lipid IVA. 3-Deoxy-D-manno-octulosonyl-lipid IV(A) + ATP <=> 4-O-Phospho-alpha-Kdo-(2->6)-lipid IVA + ADP (R09767, EC 2.7.1.166). Catalysed by 3-deoxy-D-manno-octulosonic acid kinase: LA521A_24640.
* KDO2-lipid A => KDO2-lipid A 1-(2-aminoethyl diphosphate). Phosphatidylethanolamine + KDO2-lipid A <=> Diacylglycerol + KDO2-lipid A 1-(2-aminoethyl diphosphate) (R11555, EC 2.7.8.43). Catalysed by lipid A ethanolaminephosphotransferase: LA521A_13900.
* KDO2-lipid A 1-(2-aminoethyl diphosphate) => KDO2-lipid A 1,4'-bis(2-aminoethyl diphosphate). Phosphatidylethanolamine + KDO2-lipid A 1-(2-aminoethyl diphosphate) <=> Diacylglycerol + KDO2-lipid A 1,4'-bis(2-aminoethyl diphosphate) (R11557, EC 2.7.8.43). Catalysed by lipid A ethanolaminephosphotransferase: LA521A_13900.
* KDO2-lipid A => (S)-2-Hydroxymyristate-modified lipid A. KDO2-lipid A + 2-Oxoglutarate + Oxygen <=> (S)-2-Hydroxymyristate-modified lipid A + Succinate + CO2 (R12210, EC 1.14.11.-). Catalysed by beta-hydroxylase: lpxO (LA521A_07200).
* Octadecanoyl-[acyl-carrier protein] + H. pylori KDO2-lipid IVA <=> Stearoyl-KDO2-lipid IVA + Acyl-carrier protein (R12193, EC 2.3.1.-). Catalysed by Kdo2-lipid IVA lauroyltransferase/acyltransferase: LA521A_03550, lpxL.
* 3-Deoxy-D-manno-octulosonyl-lipid IV(A) + CMP-3-deoxy-D-manno-octulosonate <=> Di[3-deoxy-D-manno-octulosonyl]-lipid IV(A) + CMP (R06285, EC 2.4.99.13). Catalysed by 3-deoxy-D-manno-octulosonic-acid transferase: waaA.
